Organism: Botrytis fragariae. Proteins placed by automatic annotation (unreviewed entries).

Sub-pathway: 2-hydroxy-3-oxobutyl phosphate from D-ribulose 5-phosphate
Step 1 of 1: 3,4-dihydroxy-2-butanone-4-phosphate synthase (EC 4.1.99.12). Genes: Bfra_001702 (A0A8H6EMI0)
  D-ribulose 5-phosphate = (2S)-2-hydroxy-3-oxobutyl phosphate + formate + H(+) [RHEA:18457]

Sub-pathway: riboflavin from 2-hydroxy-3-oxobutyl phosphate and 5-amino-6-(D-ribitylamino)uracil
Step 1 of 2: 6,7-dimethyl-8-ribityllumazine synthase (EC 2.5.1.78). Genes: Bfra_000474 (A0A8H6B359)
  (2S)-2-hydroxy-3-oxobutyl phosphate + 5-amino-6-(D-ribitylamino)uracil = 6,7-dimethyl-8-(1-D-ribityl)lumazine + phosphate + 2 H2O + H(+) [RHEA:26152]

Pathway: riboflavin biosynthesis (cofactor biosynthesis) in Botrytis fragariae.
